A KEGG organism pathway
Organism: Rattus norvegicus (rat) (Eukaryotes > Animals > Mammals > Rodents)
The steps and any description are KEGG's general ones. This genome's genes are matched to them by orthology.

Genes
Pilra (100910669): paired immunoglobulin-like type 2 receptor alpha isoform X1 [K15411]
Pilrb2l1 (501828): paired immunoglobulin-like type 2 receptor beta isoform X1 [K15411]
Pilrb1 (681341): paired immunoglobulin-like type 2 receptor beta isoform X1 [K15411]
Pilrb1l1 (681182): paired immunoglobulin-like type 2 receptor beta isoform X1 [K15411]
Pilrb2l3 (498169): paired immunoglobulin-like type 2 receptor beta isoform X4 [K15411]
Pilrb2l5 (363899): paired immunoglobulin-like type 2 receptor beta isoform X1 [K15411]
Pilrb2l2 (360777): paired immunoglobulin-like type 2 receptor beta-2 isoform X1 [K15411]
Pilrb2 (304382): paired immunoglobulin-like type 2 receptor beta isoform X1 [K15411]
Itga5 (315346): integrin alpha-5 [K06484]
Itgb3 (29302): integrin beta-3 precursor [K06493]
Ide (25700): insulin-degrading enzyme [K01408; EC 3.4.24.56]
Tnfrsf14 (366518): tumor necrosis factor receptor superfamily member 14 precursor [K05152]
Nectin1 (192183): nectin-1 precursor [K06081]
Nectin2 (308417): nectin-2 precursor [K06531]
Igf2r (25151): cation-independent mannose-6-phosphate receptor precursor [K06564]

Name of this pathway: Virion - Herpesvirus - Rattus norvegicus (rat)
KEGG pathway rno03266
Class: Genetic Information Processing > Information processing in viruses
